Glutathione redox reactions II

Organism: Arabidopsis lyrata
Source: Plant Reactome R-ALY-1119298

Inferred computationally, by protein orthology, from the curated rice pathway; names of forms and residue numbers follow that pathway's proteins.

Parent pathway: Cofactor biosyntheses

Steps:

1. Glutathione-disulfide reductase
Reaction: GSSG + NADPH + H+ => 2 GSH + NADP+
Location: cytosol
Catalysed by: Glutathione-disulfide reductase., glutathione-disulfide reductase (NADPH) activity (EC 1.8.1.7)
Where:
  GSSG = glutathione disulfide(2-)
  GSH = glutathionate(1-)
  Glutathione-disulfide reductase. = any of LOC9319546, fgenesh2_kg.5__1862__AT3G54660.1
Follows, from another pathway: glutathione peroxidase (in Glutathione redox reactions I)
Leads on, in another pathway, to: glutathione peroxidase (in Glutathione redox reactions I)

Participating genes (2): LOC9319546, fgenesh2_kg.5__1862__AT3G54660.1